Gut microbiome atlas model msp_0156: Steroid biosynthesis
Organism: unclassified Parabacteroides (metagenomic species pangenome msp_0156)
3 reactions.
The model file names no subsystems; reactions are grouped by the subsystem or pathway that their identifiers have in BiGG, VMH, KEGG or MetaCyc, so a group may be only a fragment of its pathway.

- S-Adenosyl-L-methionine + Zymosterol → S-Adenosyl-homocysteine + H+ + Fecosterol in the cytosol. S-Adenosyl-L-methionine:zymosterol C-methyltransferase (EC 2.1.1.41), no gene assigned.
- S-Adenosyl-L-methionine + Cycloartenol → S-Adenosyl-homocysteine + H+ + 24-Methylenecycloartanol in the cytosol. rxn07312 (EC 2.1.1.41), no gene assigned.
- NADP + 4alpha-Methylzymosterol-4-carboxylate ⇌ NADPH + CO2 + 3-Keto-4-methylzymosterol in the cytosol. rxn07325 (EC 1.1.1.170), no gene assigned.